Citrate cycle (TCA cycle) - Nipponia nippon (crested ibis)
KEGG pathway nni00020
Organism: Nipponia nippon (crested ibis) (Eukaryotes > Animals > Birds > other Neoaves)
The steps and any description are KEGG's general ones. This genome's genes are matched to them by orthology.
Class: Metabolism > Carbohydrate metabolism

The citrate cycle (TCA cycle, Krebs cycle) is an important aerobic pathway for the final steps of the oxidation of carbohydrates and fatty acids. The cycle starts with acetyl-CoA, the activated form of acetate, derived from glycolysis and pyruvate oxidation for carbohydrates and from beta oxidation of fatty acids. The two-carbon acetyl group in acetyl-CoA is transferred to the four-carbon compound of oxaloacetate to form the six-carbon compound of citrate. In a series of reactions two carbons in citrate are oxidized to CO2 and the reaction pathway supplies NADH for use in the oxidative phosphorylation and other metabolic processes. The pathway also supplies important precursor metabolites including 2-oxoglutarate. At the end of the cycle the remaining four-carbon part is transformed back to oxaloacetate. According to the genome sequence data, many organisms seem to lack genes for the full cycle, but contain genes for specific segments.

[Citrate cycle, second carbon oxidation, 2-oxoglutarate => oxaloacetate (module M00011, complete in this genome)]
(1) 2-Oxoglutarate + Enzyme N6-(lipoyl)lysine => [Dihydrolipoyllysine-residue succinyltransferase] S-succinyldihydrolipoyllysine. 2-Oxoglutarate + Thiamin diphosphate <=> 3-Carboxy-1-hydroxypropyl-ThPP + CO2 (R00621, EC 1.2.4.2). Catalysed by 2-oxoglutarate dehydrogenase E1 component: OGDHL (104013436), OGDH (104022598). Then: 3-Carboxy-1-hydroxypropyl-ThPP + Enzyme N6-(lipoyl)lysine <=> [Dihydrolipoyllysine-residue succinyltransferase] S-succinyldihydrolipoyllysine + Thiamin diphosphate (R03316, EC 1.2.4.2). Catalysed by 2-oxoglutarate dehydrogenase E1 component: OGDHL, OGDH. Alternatively: 2-Oxoglutarate + Enzyme N6-(lipoyl)lysine <=> [Dihydrolipoyllysine-residue succinyltransferase] S-succinyldihydrolipoyllysine + CO2 (R01700, EC 1.2.4.2). Catalysed by 2-oxoglutarate dehydrogenase E1 component: OGDHL, OGDH.
(2) [Dihydrolipoyllysine-residue succinyltransferase] S-succinyldihydrolipoyllysine <=> Succinyl-CoA + Enzyme N6-(dihydrolipoyl)lysine. Succinyl-CoA + Enzyme N6-(dihydrolipoyl)lysine <=> CoA + [Dihydrolipoyllysine-residue succinyltransferase] S-succinyldihydrolipoyllysine (R02570, EC 2.3.1.61). Catalysed by 2-oxoglutarate dehydrogenase E2 component (dihydrolipoamide succinyltransferase): DLST (104020990).
(3) Enzyme N6-(dihydrolipoyl)lysine <=> Enzyme N6-(lipoyl)lysine. Enzyme N6-(dihydrolipoyl)lysine + NAD+ <=> Enzyme N6-(lipoyl)lysine + NADH + H+ (R07618, EC 1.8.1.4). Catalysed by dihydrolipoyl dehydrogenase: DLD (104010799).
(4) Succinyl-CoA <=> Succinate. GTP + Succinate + CoA <=> GDP + Orthophosphate + Succinyl-CoA (R00432, EC 6.2.1.4). Catalysed by succinyl-CoA synthetase alpha subunit: SUCLG1 (104018559); succinyl-CoA synthetase beta subunit: SUCLA2 (104010903), SUCLG2 (104016998). Alternatively: ITP + Succinate + CoA <=> IDP + Orthophosphate + Succinyl-CoA (R00727, EC 6.2.1.4). Catalysed by succinyl-CoA synthetase alpha subunit: SUCLG1; succinyl-CoA synthetase beta subunit: SUCLA2, SUCLG2.
(5) Succinate <=> Fumarate. Quinone + Succinate <=> Hydroquinone + Fumarate (R02164, EC 1.3.5.1). Catalysed by succinate dehydrogenase (ubiquinone) flavoprotein subunit: SDHA (104013410); succinate dehydrogenase (ubiquinone) iron-sulfur subunit: SDHB (104011186); succinate dehydrogenase (ubiquinone) cytochrome b560 subunit: SDHC (104012586); succinate dehydrogenase (ubiquinone) membrane anchor subunit: SDHD (104019065).
(6) Fumarate <=> (S)-Malate. (S)-Malate <=> Fumarate + H2O (R01082, EC 4.2.1.2). Catalysed by fumarate hydratase, class II: FH (104013423).
(7) (S)-Malate <=> Oxaloacetate. (S)-Malate + NAD+ <=> Oxaloacetate + NADH + H+ (R00342, EC 1.1.1.37). Catalysed by malate dehydrogenase: MDH1 (104014929); malate dehydrogenase: MDH2 (104016135).

[Pyruvate oxidation, pyruvate => acetyl-CoA (module M00307, complete in this genome)]
(1) Pyruvate + Thiamin diphosphate => 2-(alpha-Hydroxyethyl)thiamine diphosphate. Pyruvate + Thiamin diphosphate <=> 2-(alpha-Hydroxyethyl)thiamine diphosphate + CO2 (R00014, EC 1.2.4.1). Catalysed by pyruvate dehydrogenase E1 component subunit alpha: PDHA1 (104022567); pyruvate dehydrogenase E1 component subunit beta: PDHB (104016903).
(2) 2-(alpha-Hydroxyethyl)thiamine diphosphate + Enzyme N6-(lipoyl)lysine <=> [Dihydrolipoyllysine-residue acetyltransferase] S-acetyldihydrolipoyllysine + Thiamin diphosphate (R03270, EC 1.2.4.1). Catalysed by pyruvate dehydrogenase E1 component subunit alpha: PDHA1; pyruvate dehydrogenase E1 component subunit beta: PDHB.
(3) [Dihydrolipoyllysine-residue acetyltransferase] S-acetyldihydrolipoyllysine <=> Acetyl-CoA + Enzyme N6-(dihydrolipoyl)lysine. Acetyl-CoA + Enzyme N6-(dihydrolipoyl)lysine <=> CoA + [Dihydrolipoyllysine-residue acetyltransferase] S-acetyldihydrolipoyllysine (R02569, EC 2.3.1.12). Catalysed by pyruvate dehydrogenase E2 component (dihydrolipoyllysine-residue acetyltransferase): DLAT (104019067).
* Alternative to steps 1-3: Pyruvate => Acetyl-CoA. Pyruvate + CoA + NAD+ <=> Acetyl-CoA + CO2 + NADH + H+ (R00209, EC 1.2.1.104). Catalysed by pyruvate dehydrogenase E1 component subunit alpha: PDHA1; pyruvate dehydrogenase E1 component subunit beta: PDHB; dihydrolipoyl dehydrogenase: DLD; pyruvate dehydrogenase E2 component (dihydrolipoyllysine-residue acetyltransferase): DLAT.
(4) Enzyme N6-(dihydrolipoyl)lysine <=> Enzyme N6-(lipoyl)lysine. Reaction R07618 (DLD), as in step 3 of module M00011.

[Citrate cycle (TCA cycle, Krebs cycle) (module M00009, partly present)]
(1) Acetyl-CoA + Oxaloacetate <=> Citrate. Reaction R00351. No gene is listed for this step.
(2) Citrate <=> Isocitrate. Citrate <=> cis-Aconitate + H2O (R01325, EC 4.2.1.3). Catalysed by aconitate hydratase: ACO1 (104011948), ACO2 (104021701). Then: Isocitrate <=> cis-Aconitate + H2O (R01900, EC 4.2.1.3). Catalysed by aconitate hydratase: ACO1, ACO2. Alternatively: Citrate <=> Isocitrate (R01324, EC 4.2.1.3). Catalysed by aconitate hydratase: ACO1, ACO2.
(3) Isocitrate => 2-Oxoglutarate. Isocitrate + NADP+ <=> Oxalosuccinate + NADPH + H+ (R01899, EC 1.1.1.42). Catalysed by isocitrate dehydrogenase: IDH1 (104010223), IDH2 (104017022). Then: Oxalosuccinate <=> 2-Oxoglutarate + CO2 (R00268, EC 1.1.1.42). Catalysed by isocitrate dehydrogenase: IDH1, IDH2. Alternatively: Isocitrate + NADP+ <=> 2-Oxoglutarate + CO2 + NADPH + H+ (R00267, EC 1.1.1.42). Catalysed by isocitrate dehydrogenase: IDH1, IDH2. Alternatively: Isocitrate + NAD+ <=> 2-Oxoglutarate + CO2 + NADH + H+ (R00709, EC 1.1.1.41). Catalysed by isocitrate dehydrogenase (NAD+): IDH3B (104011628), IDH3A (104016827).
(4) 2-Oxoglutarate + Enzyme N6-(lipoyl)lysine => [Dihydrolipoyllysine-residue succinyltransferase] S-succinyldihydrolipoyllysine. Reaction R00621 (OGDHL, OGDH), as in step 1 of module M00011. Then: Reaction R03316 (OGDHL, OGDH), as in step 1 of module M00011. Alternatively: Reaction R01700 (OGDHL, OGDH), as in step 1 of module M00011.
(5) [Dihydrolipoyllysine-residue succinyltransferase] S-succinyldihydrolipoyllysine <=> Succinyl-CoA + Enzyme N6-(dihydrolipoyl)lysine. Reaction R02570 (DLST), as in step 2 of module M00011.
(6) Enzyme N6-(dihydrolipoyl)lysine <=> Enzyme N6-(lipoyl)lysine. Reaction R07618 (DLD), as in step 3 of module M00011.
(7) Succinyl-CoA <=> Succinate. Reaction R00432 (SUCLG1, SUCLA2, SUCLG2), as in step 4 of module M00011. Alternatively: Reaction R00727 (SUCLG1, SUCLA2, SUCLG2), as in step 4 of module M00011.
(8) Succinate <=> Fumarate. Reaction R02164 (SDHA, SDHB, SDHC, SDHD), as in step 5 of module M00011.
(9) Fumarate <=> (S)-Malate. Reaction R01082 (FH), as in step 6 of module M00011.
(10) (S)-Malate <=> Oxaloacetate. Reaction R00342 (MDH1, MDH2), as in step 7 of module M00011.

[Further reactions]
* Acetyl-CoA + Oxaloacetate <=> Citrate. ATP + Citrate + CoA <=> ADP + Orthophosphate + Acetyl-CoA + Oxaloacetate (R00352, EC 2.3.3.8). Catalysed by ATP citrate (pro-S)-lyase: ACLY (104009868).
* Oxaloacetate => Phosphoenolpyruvate. GTP + Oxaloacetate <=> GDP + Phosphoenolpyruvate + CO2 (R00431, EC 4.1.1.32). Catalysed by phosphoenolpyruvate carboxykinase (GTP): PCK1 (104013047).
* Oxaloacetate => Phosphoenolpyruvate. ITP + Oxaloacetate <=> IDP + Phosphoenolpyruvate + CO2 (R00726, EC 4.1.1.32). Catalysed by phosphoenolpyruvate carboxykinase (GTP): PCK1.

[Other genes on the map]
* PDHX (104011737): pyruvate dehydrogenase protein X component, mitochondrial [K13997]

[Compounds on the reference map, across all species]
Pyruvate; Acetyl-CoA; 2-Oxoglutarate; Oxaloacetate; Succinate; Thiamin diphosphate; Phosphoenolpyruvate; Succinyl-CoA; Fumarate; (S)-Malate; Citrate; Isocitrate; cis-Aconitate; 2-(alpha-Hydroxyethyl)thiamine diphosphate; Oxalosuccinate; 3-Carboxy-1-hydroxypropyl-ThPP; Enzyme N6-(lipoyl)lysine; Enzyme N6-(dihydrolipoyl)lysine; [Dihydrolipoyllysine-residue succinyltransferase] S-succinyldihydrolipoyllysine; [Dihydrolipoyllysine-residue acetyltransferase] S-acetyldihydrolipoyllysine

[Modules complete in this genome]
* Citrate cycle, second carbon oxidation, 2-oxoglutarate => oxaloacetate (M00011)
* Gluconeogenesis, oxaloacetate => fructose-6P (M00003)
* Pyruvate oxidation, pyruvate => acetyl-CoA (M00307)

[Related pathways]
* Glycolysis / Gluconeogenesis; Ascorbate and aldarate metabolism; Fatty acid biosynthesis; Fatty acid elongation; Fatty acid degradation; Oxidative phosphorylation; Arginine biosynthesis; Alanine, aspartate and glutamate metabolism; Valine, leucine and isoleucine degradation; Tyrosine metabolism; D-Amino acid metabolism; Glyoxylate and dicarboxylate metabolism
